Organism: Halalkalicoccus jeotgali B3, genome GCF_000196895.1 (Euryarchaeota); 8 of 13 orthologous groups of one pathway present.

- PanB, Ketopantoate hydroxymethyltransferase (COG0413; EC 2.1.2.11): HACJB3_RS07105 (WP_008415171.1, 268 aa)
  (6R)-5,10-methylene-5,6,7,8-tetrahydrofolate + 3-methyl-2-oxobutanoate + H2O = 2-dehydropantoate + (6S)-5,6,7,8-tetrahydrofolate
- PanE, Ketopantoate reductase (COG1893; EC 1.1.1.169): HACJB3_RS00590 (WP_008419026.1, 296 aa), HACJB3_RS16690 (WP_008415607.1, 304 aa)
  (R)-pantoate + NADP(+) = 2-dehydropantoate + NADPH + H(+)
- GadA, Aspartate 1-decarboxylase (COG0076; EC 4.1.1.11): HACJB3_RS12695 (WP_049934465.1, 359 aa), HACJB3_RS15245 (WP_008413925.1, 495 aa)
  L-aspartate + H(+) = beta-alanine + CO2
- aPPS, Archaeal pantothenate synthetase (pantoate--beta-alanine ligase, ADP-forming) (COG1701; EC 6.3.2.44): HACJB3_RS12570 (WP_008415911.1, 256 aa)
  (R)-pantoate + beta-alanine + ATP = (R)-pantothenate + ADP + phosphate + H(+)
- PoK, Archaeal pantoate kinase (COG1829; EC 2.7.1.169): HACJB3_RS12575 (WP_008415912.1, 297 aa)
  (R)-pantoate + ATP = (R)-4-phosphopantoate + ADP + H(+)
- CoaBC, Phosphopantothenoylcysteine synthetase (COG0452; EC 4.1.1.36;EC 6.3.2.5): HACJB3_RS11565 (WP_008416608.1, 403 aa)
  N-[(R)-4-phosphopantothenoyl]-L-cysteine + H(+) = (R)-4'-phosphopantetheine + CO2; (R)-4'-phosphopantothenate + L-cysteine + CTP = N-[(R)-4-phosphopantothenoyl]-L-cysteine + CMP + diphosphate + H(+)
- CAB4, Phosphopantetheine adenylyltransferase (COG1019; EC 2.7.7.3): HACJB3_RS07520 (WP_008417711.1, 162 aa)
  (R)-4'-phosphopantetheine + ATP + H(+) = 3'-dephospho-CoA + diphosphate
- CoaE, Dephospho-CoA kinase (COG0237; EC 2.7.1.24): HACJB3_RS01415 (WP_008418678.1, 180 aa)
  3'-dephospho-CoA + ATP = ADP + CoA + H(+)
Not found in this genome: PanD (COG0853), PanC (COG0414), CoaA (COG1072), PanK (COG5146), CoaD (COG0669)

Pathway or system: Pantothenate/CoA biosynthesis.
